IGLV10-54: predicted functional interactions
Reactome functional interaction network. Organism: Homo sapiens.

IGLV10-54 has a predicted functional interaction (classifier score) with FCRL5 (0.88), IGHV1-18 (0.93), IGHV1-24 (0.90), IGHV2-26 (0.89), IGHV3-15 (0.94), IGHV3-21 (0.92), IGHV3-49 (0.92), IGHV3-66 (0.94), IGHV3-72 (0.93), IGHV3-74 (0.94), IGHV4-28 (0.93), IGHV4-31 (0.89), IGHV4-61 (0.90), IGHV5-51 (0.92), IGHV6-1 (0.91), IGKV1-27 (0.94), IGKV1-6 (0.94), IGKV1-8 (0.91), IGKV1-9 (0.93), IGKV1D-39 (0.90), IGKV1D-8 (0.92), IGKV2-24 (0.91), IGKV2D-29 (0.89), IGKV3D-11 (0.93), IGKV3D-15 (0.92), IGKV6-21 (0.89), IGLV3-9 (0.89).